Galactose metabolism in Pedobacter cryotolerans

Class: Carbohydrate metabolism. Proteins placed by automatic annotation (unreviewed entries).

Member: galactokinase (EC 2.7.1.6). Genes: galK (FA045_14040, A0A4U1C2F9)
  alpha-D-galactose + ATP = alpha-D-galactose 1-phosphate + ADP + H(+) [RHEA:13553]
Member: UDP-glucose 4-epimerase (EC 5.1.3.2). Genes: galE (FA045_15645, A0A4U1BZ86)
  UDP-alpha-D-glucose = UDP-alpha-D-galactose [RHEA:22168]
